Organism: Solanum lycopersicum
Source: MapMan bin assignment (MapMan store resource 539)

Genes assigned to this bin (1):
- LOC101254614 (protein disulfide isomerase-like 5-4)

MapMan bin: Vesicle trafficking > retrograde trafficking > protein cargo receptor activities > cargo receptor (PDI-C)
Identifier: 22.2.2.3
Parent bin: Vesicle trafficking > retrograde trafficking > protein cargo receptor activities
